Organism: Clostridium frigidicarnis. Proteins placed by automatic annotation (unreviewed entries).

Sub-pathway: AMP from IMP
Step 1 of 2: adenylosuccinate synthase (EC 6.3.4.4). Genes: purA (SAMN04488528_102944, A0A1I1A7N9)
  IMP + L-aspartate + GTP = N(6)-(1,2-dicarboxyethyl)-AMP + GDP + phosphate + 2 H(+) [RHEA:15753]
Step 2 of 2: adenylosuccinate lyase (EC 4.3.2.2). Genes: SAMN04488528_1005167 (A0A1I0WL69)
  (2S)-2-[5-amino-1-(5-phospho-beta-D-ribosyl)imidazole-4-carboxamido]succinate = 5-amino-1-(5-phospho-beta-D-ribosyl)imidazole-4-carboxamide + fumarate [RHEA:23920]
  N(6)-(1,2-dicarboxyethyl)-AMP = fumarate + AMP [RHEA:16853]

Pathway: AMP biosynthesis via de novo pathway (purine metabolism) in Clostridium frigidicarnis.
